Cell Envelope Biosynthesis in Aquimarina longa SW024
Subsystem of EMBL GEMs Aquimarina longa SW024, a genome-scale metabolic model of Aquimarina longa SW024. It holds 109 reactions and 34 genes.
The model file names no subsystems; reactions are grouped by the subsystem or pathway that their identifiers have in BiGG, VMH, KEGG or MetaCyc, so a group may be only a fragment of its pathway.

1. 3-oxoacyl-[acyl-carrier-protein] reductase (n-C4:0) (3OAR40), EC 1.1.1.100
   Acetoacetyl-ACP + H+ + Nicotinamide adenine dinucleotide phosphate - reduced <-> (3R)-3-Hydroxyacyl-[acyl-carrier protein] + Nicotinamide adenine dinucleotide phosphate  (cytosol)
   Genes: WP_062054805.1 or WP_062056294.1

2. 3-hydroxyacyl-[acyl-carrier-protein] dehydratase (n-C4:0) (3HAD40), EC 4.2.1.58
   (3R)-3-Hydroxyacyl-[acyl-carrier protein] -> But-2-enoyl-[acyl-carrier protein] + H2O  (cytosol)
   Genes: WP_062054793.1

3. Enoyl-[acyl-carrier-protein] reductase (NADH) (n-C4:0) (EAR40x), EC 2.3.1.-
   But-2-enoyl-[acyl-carrier protein] + H+ + Nicotinamide adenine dinucleotide - reduced -> Butyryl-ACP (n-C4:0ACP) + Nicotinamide adenine dinucleotide  (cytosol)
   Genes: WP_062059532.1 or WP_062060495.1

4. 3-oxoacyl-[acyl-carrier-protein] synthase (n-C6:0) (3OAS60), EC 2.3.1.86
   Butyryl-ACP (n-C4:0ACP) + H+ + Malonyl-[acyl-carrier protein] -> 3-Oxohexanoyl-[acyl-carrier protein] + Acyl carrier protein + CO2  (cytosol)
   Genes: WP_062053647.1 or WP_062053863.1

5. 3-oxoacyl-[acyl-carrier-protein] reductase (n-C6:0) (3OAR60), EC 2.3.1.86
   3-Oxohexanoyl-[acyl-carrier protein] + H+ + Nicotinamide adenine dinucleotide phosphate - reduced <-> (R)-3-Hydroxyhexanoyl-[acyl-carrier protein] + Nicotinamide adenine dinucleotide phosphate  (cytosol)
   Genes: WP_062054805.1 or WP_062056294.1

6. 3-hydroxyacyl-[acyl-carrier-protein] dehydratase (n-C6:0) (3HAD60), EC 4.2.1.59
   (R)-3-Hydroxyhexanoyl-[acyl-carrier protein] -> H2O + Trans-Hex-2-enoyl-[acyl-carrier protein]  (cytosol)
   Genes: WP_062054793.1

7. Enoyl-[acyl-carrier-protein] reductase (NADH) (n-C6:0) (EAR60x), EC 2.3.1.-
   H+ + Nicotinamide adenine dinucleotide - reduced + Trans-Hex-2-enoyl-[acyl-carrier protein] -> Hexanoyl-ACP (n-C6:0ACP) + Nicotinamide adenine dinucleotide  (cytosol)
   Genes: WP_062059532.1 or WP_062060495.1

8. 3-oxoacyl-[acyl-carrier-protein] synthase (n-C8:0) (3OAS80), EC 2.3.1.86
   H+ + Hexanoyl-ACP (n-C6:0ACP) + Malonyl-[acyl-carrier protein] -> 3-Oxooctanoyl-[acyl-carrier protein] + Acyl carrier protein + CO2  (cytosol)
   Genes: WP_062053647.1 or WP_062053863.1

9. 3-oxoacyl-[acyl-carrier-protein] reductase (n-C8:0) (3OAR80), EC 2.3.1.86
   3-Oxooctanoyl-[acyl-carrier protein] + H+ + Nicotinamide adenine dinucleotide phosphate - reduced <-> (R)-3-Hydroxyoctanoyl-[acyl-carrier protein] + Nicotinamide adenine dinucleotide phosphate  (cytosol)
   Genes: WP_062054805.1 or WP_062056294.1

10. 3-hydroxyacyl-[acyl-carrier-protein] dehydratase (n-C8:0) (3HAD80), EC 4.2.1.59
   (R)-3-Hydroxyoctanoyl-[acyl-carrier protein] -> H2O + Trans-Oct-2-enoyl-[acyl-carrier protein]  (cytosol)
   Genes: WP_062054793.1

11. Enoyl-[acyl-carrier-protein] reductase (NADH) (n-C8:0) (EAR80x), EC 2.3.1.-
   H+ + Nicotinamide adenine dinucleotide - reduced + Trans-Oct-2-enoyl-[acyl-carrier protein] -> Nicotinamide adenine dinucleotide + Octanoyl-ACP (n-C8:0ACP)  (cytosol)
   Genes: WP_062059532.1 or WP_062060495.1

12. 3-oxoacyl-[acyl-carrier-protein] synthase (n-C10:0) (3OAS100), EC 2.3.1.86
   H+ + Malonyl-[acyl-carrier protein] + Octanoyl-ACP (n-C8:0ACP) -> 3-Oxodecanoyl-[acyl-carrier protein] + Acyl carrier protein + CO2  (cytosol)
   Genes: WP_062053647.1 or WP_062053863.1

13. 3-oxoacyl-[acyl-carrier-protein] reductase (n-C10:0) (3OAR100), EC 2.3.1.86
   3-Oxodecanoyl-[acyl-carrier protein] + H+ + Nicotinamide adenine dinucleotide phosphate - reduced <-> (R)-3-Hydroxydecanoyl-[acyl-carrier protein] + Nicotinamide adenine dinucleotide phosphate  (cytosol)
   Genes: WP_062054805.1 or WP_062056294.1

14. 3-hydroxyacyl-[acyl-carrier-protein] dehydratase (n-C10:0) (3HAD100), EC 4.2.1.59
   (R)-3-Hydroxydecanoyl-[acyl-carrier protein] -> H2O + Trans-Dec-2-enoyl-[acyl-carrier protein]  (cytosol)
   Genes: WP_062054793.1

15. Enoyl-[acyl-carrier-protein] reductase (NADH) (n-C10:0) (EAR100x), EC 2.3.1.-
   H+ + Nicotinamide adenine dinucleotide - reduced + Trans-Dec-2-enoyl-[acyl-carrier protein] -> Decanoyl-ACP (n-C10:0ACP) + Nicotinamide adenine dinucleotide  (cytosol)
   Genes: WP_062059532.1 or WP_062060495.1

16. 3-oxoacyl-[acyl-carrier-protein] synthase (n-C12:0) (3OAS120), EC 2.3.1.86
   Decanoyl-ACP (n-C10:0ACP) + H+ + Malonyl-[acyl-carrier protein] -> 3-Oxododecanoyl-[acyl-carrier protein] + Acyl carrier protein + CO2  (cytosol)
   Genes: WP_062053647.1 or WP_062053863.1

17. 3-oxoacyl-[acyl-carrier-protein] reductase (n-C12:0) (3OAR120), EC 2.3.1.86
   3-Oxododecanoyl-[acyl-carrier protein] + H+ + Nicotinamide adenine dinucleotide phosphate - reduced <-> (R)-3-Hydroxydodecanoyl-[acyl-carrier protein] + Nicotinamide adenine dinucleotide phosphate  (cytosol)
   Genes: WP_062054805.1 or WP_062056294.1

18. 3-hydroxyacyl-[acyl-carrier-protein] dehydratase (n-C12:0) (3HAD120), EC 4.2.1.59
   (R)-3-Hydroxydodecanoyl-[acyl-carrier protein] -> H2O + Trans-Dodec-2-enoyl-[acyl-carrier protein]  (cytosol)
   Genes: WP_062054793.1

19. Enoyl-[acyl-carrier-protein] reductase (NADH) (n-C12:0) (EAR120x), EC 2.3.1.-
   H+ + Nicotinamide adenine dinucleotide - reduced + Trans-Dodec-2-enoyl-[acyl-carrier protein] -> Dodecanoyl-ACP (n-C12:0ACP) + Nicotinamide adenine dinucleotide  (cytosol)
   Genes: WP_062059532.1 or WP_062060495.1

20. 3-oxoacyl-[acyl-carrier-protein] synthase (n-C14:0) (3OAS140), EC 2.3.1.86
   Dodecanoyl-ACP (n-C12:0ACP) + H+ + Malonyl-[acyl-carrier protein] -> 3-Oxotetradecanoyl-[acyl-carrier protein] + Acyl carrier protein + CO2  (cytosol)
   Genes: WP_062053647.1 or WP_062053863.1

21. 3-oxoacyl-[acyl-carrier-protein] reductase (n-C14:0) (3OAR140), EC 2.3.1.86
   3-Oxotetradecanoyl-[acyl-carrier protein] + H+ + Nicotinamide adenine dinucleotide phosphate - reduced <-> (R)-3-Hydroxytetradecanoyl-[acyl-carrier protein] + Nicotinamide adenine dinucleotide phosphate  (cytosol)
   Genes: WP_062054805.1 or WP_062056294.1

22. 3-hydroxyacyl-[acyl-carrier-protein] dehydratase (n-C14:0) (3HAD140), EC 4.2.1.59
   (R)-3-Hydroxytetradecanoyl-[acyl-carrier protein] -> H2O + Trans-Tetradec-2-enoyl-[acyl-carrier protein]  (cytosol)
   Genes: WP_062054793.1

23. Enoyl-[acyl-carrier-protein] reductase (NADH) (n-C14:0) (EAR140x), EC 2.3.1.-
   H+ + Nicotinamide adenine dinucleotide - reduced + Trans-Tetradec-2-enoyl-[acyl-carrier protein] -> Myristoyl-ACP (n-C14:0ACP) + Nicotinamide adenine dinucleotide  (cytosol)
   Genes: WP_062059532.1 or WP_062060495.1

24. 3-oxoacyl-[acyl-carrier-protein] synthase (n-C16:0) (3OAS160), EC 2.3.1.86
   H+ + Malonyl-[acyl-carrier protein] + Myristoyl-ACP (n-C14:0ACP) -> 3-Oxohexadecanoyl-[acyl-carrier protein] + Acyl carrier protein + CO2  (cytosol)
   Genes: WP_062053647.1 or WP_062053863.1

25. 3-oxoacyl-[acyl-carrier-protein] reductase (n-C16:0) (3OAR160), EC 2.3.1.86
   3-Oxohexadecanoyl-[acyl-carrier protein] + H+ + Nicotinamide adenine dinucleotide phosphate - reduced <-> R-3-hydroxypalmitoyl-[acyl-carrier protein] + Nicotinamide adenine dinucleotide phosphate  (cytosol)
   Genes: WP_062054805.1 or WP_062056294.1

26. 3-hydroxyacyl-[acyl-carrier-protein] dehydratase (n-C16:0) (3HAD160), EC 4.2.1.59
   R-3-hydroxypalmitoyl-[acyl-carrier protein] -> H2O + Trans-Hexadec-2-enoyl-[acyl-carrier protein]  (cytosol)
   Genes: WP_062054793.1

27. Enoyl-[acyl-carrier-protein] reductase (NADH) (n-C16:0) (EAR160x), EC 1.3.1.9
   H+ + Nicotinamide adenine dinucleotide - reduced + Trans-Hexadec-2-enoyl-[acyl-carrier protein] -> Nicotinamide adenine dinucleotide + Palmitoyl-ACP (n-C16:0ACP)  (cytosol)
   Genes: WP_062059532.1 or WP_062060495.1

28. 3-oxoacyl-[acyl-carrier-protein] synthase (n-C18:0) (3OAS180), EC 2.3.1.41
   H+ + Malonyl-[acyl-carrier protein] + Palmitoyl-ACP (n-C16:0ACP) -> 3-Oxooctadecanoyl-[acyl-carrier protein] + Acyl carrier protein + CO2  (cytosol)
   Genes: WP_062053647.1 or WP_062053863.1

29. 3-oxoacyl-[acyl-carrier-protein] reductase (n-C18:0) (3OAR180), EC 1.1.1.100
   3-Oxooctadecanoyl-[acyl-carrier protein] + H+ + Nicotinamide adenine dinucleotide phosphate - reduced <-> (R)-3-Hydroxyoctadecanoyl-[acyl-carrier protein] + Nicotinamide adenine dinucleotide phosphate  (cytosol)
   Genes: WP_062054805.1 or WP_062056294.1

30. 3-hydroxyacyl-[acyl-carrier-protein] dehydratase (n-C18:0) (3HAD180), EC 4.2.1.61
   (R)-3-Hydroxyoctadecanoyl-[acyl-carrier protein] -> H2O + Trans-octadec-2-enoyl-[acyl-carrier protein]  (cytosol)
   Genes: WP_062054793.1

31. Enoyl-[acyl-carrier-protein] reductase (NADH) (n-C18:0) (EAR180x), EC 1.3.1.9
   H+ + Nicotinamide adenine dinucleotide - reduced + Trans-octadec-2-enoyl-[acyl-carrier protein] -> Nicotinamide adenine dinucleotide + Octadecanoyl-ACP (n-C18:0ACP)  (cytosol)
   Genes: WP_062059532.1 or WP_062060495.1

32. Enoyl-[acyl-carrier-protein] reductase (NADPH) (n-C18:0) (EAR180y), EC 1.3.1.10
   H+ + Nicotinamide adenine dinucleotide phosphate - reduced + Trans-octadec-2-enoyl-[acyl-carrier protein] -> Nicotinamide adenine dinucleotide phosphate + Octadecanoyl-ACP (n-C18:0ACP)  (cytosol)
   Genes: WP_062060495.1

33. Acyl-[acyl-carrier-protein] synthetase (n-C14:0) (AACPS1), EC 6.2.1.20
   Acyl carrier protein + ATP + Tetradecanoate (n-C14:0) -> AMP + Myristoyl-ACP (n-C14:0ACP) + Diphosphate  (cytosol)

34. Fatty-acyl-ACP hydrolase (FA140ACPHi), EC 3.1.2.14
   H2O + Myristoyl-ACP (n-C14:0ACP) -> Acyl carrier protein + H+ + Tetradecanoate (n-C14:0)  (cytosol)
   Genes: WP_062054904.1

35. Acyl-[acyl-carrier-protein] synthetase  (n-C16:1) (AACPS4)
   Acyl carrier protein + ATP + Hexadecenoate (n-C16:1) -> AMP + Cis-hexadec-9-enoyl-[acyl-carrier protein] (n-C16:1) + Diphosphate  (cytosol)

36. 3-oxoacyl-[acyl-carrier-protein] synthase (n-C18:1) (3OAS181), EC 2.3.1.179
   H+ + Cis-hexadec-9-enoyl-[acyl-carrier protein] (n-C16:1) + Malonyl-[acyl-carrier protein] -> 3-oxo-cis-vacc-11-enoyl-[acyl-carrier protein] + Acyl carrier protein + CO2  (cytosol)
   Genes: WP_062053647.1 or WP_062053863.1

37. 3-oxoacyl-[acyl-carrier-protein] reductase (n-C18:1) (3OAR181), EC 1.1.1.100
   3-oxo-cis-vacc-11-enoyl-[acyl-carrier protein] + H+ + Nicotinamide adenine dinucleotide phosphate - reduced -> (R)-3-hydroxy-cis-vacc-11-enoyl-[acyl-carrier protein] + Nicotinamide adenine dinucleotide phosphate  (cytosol)
   Genes: WP_062054805.1 or WP_062056294.1

38. 3-hydroxyacyl-[acyl-carrier-protein] dehydratase (n-C18:1) (3HAD181), EC 4.2.1.61
   (R)-3-hydroxy-cis-vacc-11-enoyl-[acyl-carrier protein] -> H2O + Trans-3-cis-11-vacceoyl-[acyl-carrier protein]  (cytosol)
   Genes: WP_062054793.1

39. Enoyl-[acyl-carrier-protein] reductase (NADH) (n-C18:1) (EAR181x), EC 1.3.1.9
   H+ + Nicotinamide adenine dinucleotide - reduced + Trans-3-cis-11-vacceoyl-[acyl-carrier protein] -> Nicotinamide adenine dinucleotide + Cis-octadec-11-enoyl-[acyl-carrier protein] (n-C18:1)  (cytosol)
   Genes: WP_062059532.1 or WP_062060495.1

40. Enoyl-[acyl-carrier-protein] reductase (NADPH) (n-C18:1) (EAR181y), EC 1.3.1.10
   H+ + Nicotinamide adenine dinucleotide phosphate - reduced + Trans-3-cis-11-vacceoyl-[acyl-carrier protein] -> Nicotinamide adenine dinucleotide phosphate + Cis-octadec-11-enoyl-[acyl-carrier protein] (n-C18:1)  (cytosol)
   Genes: WP_062060495.1

41. Acyl-[acyl-carrier-protein] synthetase  (n-C12:0) (AACPS7), EC 6.2.1.
   Acyl carrier protein + ATP + Dodecanoate (n-C12:0) -> AMP + Dodecanoyl-ACP (n-C12:0ACP) + Diphosphate  (cytosol)

42. Fatty-acyl-ACP hydrolase (FA120ACPHi), EC 3.1.2.21
   Dodecanoyl-ACP (n-C12:0ACP) + H2O -> Acyl carrier protein + Dodecanoate (n-C12:0) + H+  (cytosol)
   Genes: WP_062054904.1

43. Acyl-[acyl-carrier-protein] synthetase  (n-C8:0) (AACPS9), EC 6.2.1.
   Acyl carrier protein + ATP + Octanoate (n-C8:0) -> AMP + Octanoyl-ACP (n-C8:0ACP) + Diphosphate  (cytosol)

44. Fatty-acyl-ACP hydrolase (FA80ACPHi), EC 3.1.2.21
   H2O + Octanoyl-ACP (n-C8:0ACP) -> Acyl carrier protein + H+ + Octanoate (n-C8:0)  (cytosol)
   Genes: WP_062054904.1

45. Fatty-acyl-ACP hydrolase (FA161ACPHi), EC 3.1.2.14
   H2O + Cis-hexadec-9-enoyl-[acyl-carrier protein] (n-C16:1) -> Acyl carrier protein + H+ + Hexadecenoate (n-C16:1)  (cytosol)
   Genes: WP_062054904.1

46. Fatty-acyl-ACP hydrolase (FA160ACPHi), EC 3.1.2.14
   H2O + Palmitoyl-ACP (n-C16:0ACP) -> Acyl carrier protein + H+ + Hexadecanoate (n-C16:0)  (cytosol)
   Genes: WP_062054904.1

47. Enoyl-[acyl-carrier-protein] reductase (NADPH) (n-C16:0) (EAR160y), EC 1.3.1.10
   H+ + Nicotinamide adenine dinucleotide phosphate - reduced + Trans-Hexadec-2-enoyl-[acyl-carrier protein] -> Nicotinamide adenine dinucleotide phosphate + Palmitoyl-ACP (n-C16:0ACP)  (cytosol)
   Genes: WP_062060495.1

48. Enoyl-[acyl-carrier-protein] reductase (NADPH) (n-C14:0) (EAR140y), EC 2.3.1.86
   H+ + Nicotinamide adenine dinucleotide phosphate - reduced + Trans-Tetradec-2-enoyl-[acyl-carrier protein] -> Myristoyl-ACP (n-C14:0ACP) + Nicotinamide adenine dinucleotide phosphate  (cytosol)
   Genes: WP_062060495.1

49. Enoyl-[acyl-carrier-protein] reductase (NADPH) (n-C12:0) (EAR120y), EC 2.3.1.86
   H+ + Nicotinamide adenine dinucleotide phosphate - reduced + Trans-Dodec-2-enoyl-[acyl-carrier protein] -> Dodecanoyl-ACP (n-C12:0ACP) + Nicotinamide adenine dinucleotide phosphate  (cytosol)
   Genes: WP_062060495.1

50. Enoyl-[acyl-carrier-protein] reductase (NADPH) (n-C10:0) (EAR100y), EC 2.3.1.86
   H+ + Nicotinamide adenine dinucleotide phosphate - reduced + Trans-Dec-2-enoyl-[acyl-carrier protein] -> Decanoyl-ACP (n-C10:0ACP) + Nicotinamide adenine dinucleotide phosphate  (cytosol)
   Genes: WP_062060495.1

51. Trans-2-decenoyl-ACP isomerase (T2DECAI)
   Trans-Dec-2-enoyl-[acyl-carrier protein] <-> Cis-dec-3-enoyl-[acyl-carrier protein] (n-C10:1)  (cytosol)
   Genes: WP_062054793.1

52. 3-oxoacyl-[acyl-carrier-protein] synthase (n-C12:1) (3OAS121), EC 2.3.1.41
   Cis-dec-3-enoyl-[acyl-carrier protein] (n-C10:1) + H+ + Malonyl-[acyl-carrier protein] -> 3-oxo-cis-dodec-5-enoyl-[acyl-carrier protein] + Acyl carrier protein + CO2  (cytosol)
   Genes: WP_062053647.1 or WP_062053863.1

53. 3-oxoacyl-[acyl-carrier-protein] reductase (n-C12:1) (3OAR121), EC 1.1.1.100
   3-oxo-cis-dodec-5-enoyl-[acyl-carrier protein] + H+ + Nicotinamide adenine dinucleotide phosphate - reduced -> (R)-3-hydroxy-cis-dodec-5-enoyl-[acyl-carrier protein] + Nicotinamide adenine dinucleotide phosphate  (cytosol)
   Genes: WP_062054805.1 or WP_062056294.1

54. 3-hydroxyacyl-[acyl-carrier-protein] dehydratase (n-C12:1) (3HAD121), EC 4.2.1.61
   (R)-3-hydroxy-cis-dodec-5-enoyl-[acyl-carrier protein] -> H2O + Trans-3-cis-5-dodecenoyl-[acyl-carrier protein]  (cytosol)
   Genes: WP_062054793.1

55. Enoyl-[acyl-carrier-protein] reductase (NADH) (n-C12:1) (EAR121x), EC 1.3.1.9
   H+ + Nicotinamide adenine dinucleotide - reduced + Trans-3-cis-5-dodecenoyl-[acyl-carrier protein] -> Cis-dodec-5-enoyl-[acyl-carrier protein] (n-C12:1) + Nicotinamide adenine dinucleotide  (cytosol)
   Genes: WP_062059532.1 or WP_062060495.1

56. 3-oxoacyl-[acyl-carrier-protein] synthase (n-C14:1) (3OAS141), EC 2.3.1.41
   Cis-dodec-5-enoyl-[acyl-carrier protein] (n-C12:1) + H+ + Malonyl-[acyl-carrier protein] -> 3-oxo-cis-myristol-7-eoyl-[acyl-carrier protein] + Acyl carrier protein + CO2  (cytosol)
   Genes: WP_062053647.1 or WP_062053863.1

57. 3-oxoacyl-[acyl-carrier-protein] reductase (n-C14:1) (3OAR141), EC 1.1.1.100
   3-oxo-cis-myristol-7-eoyl-[acyl-carrier protein] + H+ + Nicotinamide adenine dinucleotide phosphate - reduced -> (R)-3-hydroxy-cis-myristol-7-eoyl-[acyl-carrier protein] + Nicotinamide adenine dinucleotide phosphate  (cytosol)
   Genes: WP_062054805.1 or WP_062056294.1

58. 3-hydroxyacyl-[acyl-carrier-protein] dehydratase (n-C14:1) (3HAD141), EC 4.2.1.61
   (R)-3-hydroxy-cis-myristol-7-eoyl-[acyl-carrier protein] -> H2O + Trans-3-cis-7-myristoleoyl-[acyl-carrier protein]  (cytosol)
   Genes: WP_062054793.1

59. Enoyl-[acyl-carrier-protein] reductase (NADH) (n-C14:1) (EAR141x), EC 1.3.1.9
   H+ + Nicotinamide adenine dinucleotide - reduced + Trans-3-cis-7-myristoleoyl-[acyl-carrier protein] -> Nicotinamide adenine dinucleotide + Cis-tetradec-7-enoyl-[acyl-carrier protein] (n-C14:1)  (cytosol)
   Genes: WP_062059532.1 or WP_062060495.1

60. 3-oxoacyl-[acyl-carrier-protein] synthase (n-C16:1) (3OAS161), EC 2.3.1.41
   H+ + Malonyl-[acyl-carrier protein] + Cis-tetradec-7-enoyl-[acyl-carrier protein] (n-C14:1) -> 3-oxo-cis-palm-9-eoyl-[acyl-carrier protein] + Acyl carrier protein + CO2  (cytosol)
   Genes: WP_062053647.1 or WP_062053863.1

61. 3-oxoacyl-[acyl-carrier-protein] reductase (n-C16:1) (3OAR161), EC 1.1.1.100
   3-oxo-cis-palm-9-eoyl-[acyl-carrier protein] + H+ + Nicotinamide adenine dinucleotide phosphate - reduced -> (R)-3-hydroxy-cis-palm-9-eoyl-[acyl-carrier protein] + Nicotinamide adenine dinucleotide phosphate  (cytosol)
   Genes: WP_062054805.1 or WP_062056294.1

62. 3-hydroxyacyl-[acyl-carrier-protein] dehydratase (n-C16:1) (3HAD161), EC 4.2.1.61
   (R)-3-hydroxy-cis-palm-9-eoyl-[acyl-carrier protein] -> H2O + Trans-3-cis-9-palmitoleoyl-[acyl-carrier protein]  (cytosol)
   Genes: WP_062054793.1

63. Enoyl-[acyl-carrier-protein] reductase (NADH) (n-C16:1) (EAR161x), EC 1.3.1.9
   H+ + Nicotinamide adenine dinucleotide - reduced + Trans-3-cis-9-palmitoleoyl-[acyl-carrier protein] -> Cis-hexadec-9-enoyl-[acyl-carrier protein] (n-C16:1) + Nicotinamide adenine dinucleotide  (cytosol)
   Genes: WP_062059532.1 or WP_062060495.1

64. Enoyl-[acyl-carrier-protein] reductase (NADPH) (n-C16:1) (EAR161y), EC 1.3.1.10
   H+ + Nicotinamide adenine dinucleotide phosphate - reduced + Trans-3-cis-9-palmitoleoyl-[acyl-carrier protein] -> Cis-hexadec-9-enoyl-[acyl-carrier protein] (n-C16:1) + Nicotinamide adenine dinucleotide phosphate  (cytosol)
   Genes: WP_062060495.1

65. Enoyl-[acyl-carrier-protein] reductase (NADPH) (n-C14:1) (EAR141y), EC 1.3.1.10
   H+ + Nicotinamide adenine dinucleotide phosphate - reduced + Trans-3-cis-7-myristoleoyl-[acyl-carrier protein] -> Nicotinamide adenine dinucleotide phosphate + Cis-tetradec-7-enoyl-[acyl-carrier protein] (n-C14:1)  (cytosol)
   Genes: WP_062060495.1

66. Enoyl-[acyl-carrier-protein] reductase (NADPH) (n-C12:1) (EAR121y), EC 1.3.1.10
   H+ + Nicotinamide adenine dinucleotide phosphate - reduced + Trans-3-cis-5-dodecenoyl-[acyl-carrier protein] -> Cis-dodec-5-enoyl-[acyl-carrier protein] (n-C12:1) + Nicotinamide adenine dinucleotide phosphate  (cytosol)
   Genes: WP_062060495.1

67. Enoyl-[acyl-carrier-protein] reductase (NADPH) (n-C8:0) (EAR80y), EC 2.3.1.86
   H+ + Nicotinamide adenine dinucleotide phosphate - reduced + Trans-Oct-2-enoyl-[acyl-carrier protein] -> Nicotinamide adenine dinucleotide phosphate + Octanoyl-ACP (n-C8:0ACP)  (cytosol)
   Genes: WP_062060495.1

68. Enoyl-[acyl-carrier-protein] reductase (NADPH) (n-C6:0) (EAR60y), EC 2.3.1.86
   H+ + Nicotinamide adenine dinucleotide phosphate - reduced + Trans-Hex-2-enoyl-[acyl-carrier protein] -> Hexanoyl-ACP (n-C6:0ACP) + Nicotinamide adenine dinucleotide phosphate  (cytosol)
   Genes: WP_062060495.1

69. Enoyl-[acyl-carrier-protein] reductase (NADPH) (n-C4:0) (EAR40y), EC 2.3.1.86
   But-2-enoyl-[acyl-carrier protein] + H+ + Nicotinamide adenine dinucleotide phosphate - reduced -> Butyryl-ACP (n-C4:0ACP) + Nicotinamide adenine dinucleotide phosphate  (cytosol)
   Genes: WP_062060495.1

70. D-alanine-D-alanine ligase (reversible) (ALAALAr), EC 6.3.2.4
   2 D-Alanine + ATP <-> ADP + D-Alanyl-D-alanine + H+ + Phosphate  (cytosol)
   Genes: WP_062059914.1

71. UDP-N-acetylmuramoyl-L-alanyl-D-glutamyl-meso-2,6-diaminopimeloyl-D-alanyl-D-alanine synthetase (UGMDDS), EC 6.3.2.10
   D-Alanyl-D-alanine + ATP + UDP-N-acetylmuramoyl-L-alanyl-D-gamma-glutamyl-meso-2,6-diaminopimelate -> ADP + H+ + Phosphate + UDP-N-acetylmuramoyl-L-alanyl-D-glutamyl-meso-2,6-diaminopimeloyl-D-alanyl-D-alanine  (cytosol)
   Genes: WP_062062232.1

72. Phospho-N-acetylmuramoyl-pentapeptide-transferase (meso-2,6-diaminopimelate) (PAPPT3), EC 2.7.8.13
   Undecaprenyl phosphate + UDP-N-acetylmuramoyl-L-alanyl-D-glutamyl-meso-2,6-diaminopimeloyl-D-alanyl-D-alanine -> Undecaprenyl-diphospho-N-acetylmuramoyl-L-alanyl-D-glutamyl-meso-2,6-diaminopimeloyl-D-alanyl-D-alanine + UMP  (cytosol)
   Genes: WP_062056130.1

73. UDP-N-acetylglucosamine-N-acetylmuramyl-(pentapeptide)pyrophosphoryl-undecaprenol N-acetylglucosamine transferase (UAGPT3), EC 2.4.1.227
   UDP-N-acetyl-D-glucosamine + Undecaprenyl-diphospho-N-acetylmuramoyl-L-alanyl-D-glutamyl-meso-2,6-diaminopimeloyl-D-alanyl-D-alanine -> H+ + Undecaprenyl-diphospho-N-acetylmuramoyl-(N-acetylglucosamine)-L-ala-D-glu-meso-2,6-diaminopimeloyl-D-ala-D-ala + UDP  (cytosol)
   Genes: WP_062056124.1

74. Fatty-acid-CoA ligase (decanoate transport via vectoral Co-A coupling) (FACOAL100t2pp)
   ATP [cytosol] + Coenzyme A [cytosol] + Decanoate (n-C10:0) [periplasm] + H+ [periplasm] -> AMP [cytosol] + Decanoyl-CoA (n-C10:0CoA) [cytosol] + H+ [cytosol] + Diphosphate [cytosol]
   Genes: WP_062058121.1

75. Fatty-acid-CoA ligase (dodecanoate transport via vectoral Co-A coupling) (FACOAL120t2pp)
   ATP [cytosol] + Coenzyme A [cytosol] + Dodecanoate (n-C12:0) [periplasm] + H+ [periplasm] -> AMP [cytosol] + Dodecanoyl-CoA (n-C12:0CoA) [cytosol] + H+ [cytosol] + Diphosphate [cytosol]
   Genes: WP_062058121.1

76. Fatty-acid-CoA ligase (tetradecanoate transport via vectoral Co-A coupling) (FACOAL140t2pp)
   ATP [cytosol] + Coenzyme A [cytosol] + H+ [periplasm] + Tetradecanoate (n-C14:0) [periplasm] -> AMP [cytosol] + H+ [cytosol] + Diphosphate [cytosol] + Tetradecanoyl-CoA (n-C14:0CoA) [cytosol]
   Genes: WP_062058121.1

77. Fatty-acid-CoA thioesterase (tetradecanoate) (FACOAE140), EC 3.1.2.2
   H2O + Tetradecanoyl-CoA (n-C14:0CoA) -> Coenzyme A + H+ + Tetradecanoate (n-C14:0)  (cytosol)
   Genes: WP_062054975.1

78. Fatty-acid-CoA ligase (tetradecenoate transport via vectoral Co-A coupling) (FACOAL141t2pp)
   ATP [cytosol] + Coenzyme A [cytosol] + H+ [periplasm] + Tetradecenoate (n-C14:1) [periplasm] -> AMP [cytosol] + H+ [cytosol] + Diphosphate [cytosol] + Tetradecenoyl-CoA (n-C14:1CoA) [cytosol]
   Genes: WP_062058121.1

79. Fatty-acid-CoA ligase (hexadecanoate transport via vectoral Co-A coupling) (FACOAL160t2pp)
   ATP [cytosol] + Coenzyme A [cytosol] + H+ [periplasm] + Hexadecanoate (n-C16:0) [periplasm] -> AMP [cytosol] + H+ [cytosol] + Palmitoyl-CoA (n-C16:0CoA) [cytosol] + Diphosphate [cytosol]
   Genes: WP_062058121.1

80. Fatty-acid-CoA thioesterase (hexadecanoate) (FACOAE160), EC 3.1.2.22
   H2O + Palmitoyl-CoA (n-C16:0CoA) -> Coenzyme A + H+ + Hexadecanoate (n-C16:0)  (cytosol)
   Genes: WP_062054975.1

81. Fatty-acid-CoA ligase (hexadecenoate transport via vectoral Co-A coupling) (FACOAL161t2pp)
   ATP [cytosol] + Coenzyme A [cytosol] + H+ [periplasm] + Hexadecenoate (n-C16:1) [periplasm] -> AMP [cytosol] + H+ [cytosol] + Hexadecenoyl-CoA (n-C16:1CoA) [cytosol] + Diphosphate [cytosol]
   Genes: WP_062058121.1

82. Fatty-acid-CoA thioesterase (hexadecenoate) (FACOAE161)
   H2O + Hexadecenoyl-CoA (n-C16:1CoA) -> Coenzyme A + H+ + Hexadecenoate (n-C16:1)  (cytosol)
   Genes: WP_062054975.1

83. Fatty-acid-CoA ligase (octadecanoate transport via vectoral Co-A coupling) (FACOAL180t2pp)
   ATP [cytosol] + Coenzyme A [cytosol] + H+ [periplasm] + Octadecanoate (n-C18:0) [periplasm] -> AMP [cytosol] + H+ [cytosol] + Diphosphate [cytosol] + Stearoyl-CoA (n-C18:0CoA) [cytosol]
   Genes: WP_062058121.1

84. Fatty-acid-CoA ligase (octadecenoate transport via vectoral Co-A coupling) (FACOAL181t2pp)
   ATP [cytosol] + Coenzyme A [cytosol] + H+ [periplasm] + Octadecenoate (n-C18:1) [periplasm] -> AMP [cytosol] + H+ [cytosol] + Octadecenoyl-CoA (n-C18:1CoA) [cytosol] + Diphosphate [cytosol]
   Genes: WP_062058121.1

85. Fatty-acid-CoA ligase (hexanoate transport via vectoral Co-A coupling) (FACOAL60t2pp)
   ATP [cytosol] + Coenzyme A [cytosol] + H+ [periplasm] + Hexanoate (n-C6:0) [periplasm] -> AMP [cytosol] + H+ [cytosol] + Hexanoyl-CoA (n-C6:0CoA) [cytosol] + Diphosphate [cytosol]
   Genes: WP_062058121.1

86. Fatty-acid-CoA ligase (octanoate transport via vectoral Co-A coupling) (FACOAL80t2pp)
   ATP [cytosol] + Coenzyme A [cytosol] + H+ [periplasm] + Octanoate (n-C8:0) [periplasm] -> AMP [cytosol] + H+ [cytosol] + Octanoyl-CoA (n-C8:0CoA) [cytosol] + Diphosphate [cytosol]
   Genes: WP_062058121.1

87. Glucosamine-1-phosphate N-acetyltransferase (G1PACT), EC 2.3.1.157
   Acetyl-CoA + D-Glucosamine 1-phosphate -> N-Acetyl-D-glucosamine 1-phosphate + Coenzyme A + H+  (cytosol)
   Genes: WP_062059071.1

88. UDP-N-acetylglucosamine diphosphorylase (UAGDP), EC 2.7.7.23
   N-Acetyl-D-glucosamine 1-phosphate + H+ + UTP -> Diphosphate + UDP-N-acetyl-D-glucosamine  (cytosol)
   Genes: WP_062059071.1

89. UDP-N-acetylglucosamine:undecaprenylphosphate N-acetylglucosamine -1-phosphate transferase (ACGAMT)
   UDP-N-acetyl-D-glucosamine + Undecaprenyl phosphate -> UMP + Undecaprenyl diphospho N-acetyl-glucosamine  (cytosol)
   Genes: WP_062055022.1

90. UDP-N-acetylglucosamine 1-carboxyvinyltransferase (UAGCVT), EC 2.5.1.7
   Phosphoenolpyruvate + UDP-N-acetyl-D-glucosamine -> Phosphate + UDP-N-acetyl-3-O-(1-carboxyvinyl)-D-glucosamine  (cytosol)
   Genes: WP_062059275.1

91. UDP-N-acetylenolpyruvoylglucosamine reductase (UAPGR), EC 1.3.1.98
   H+ + Nicotinamide adenine dinucleotide phosphate - reduced + UDP-N-acetyl-3-O-(1-carboxyvinyl)-D-glucosamine -> Nicotinamide adenine dinucleotide phosphate + UDP-N-acetylmuramate  (cytosol)
   Genes: WP_062059981.1

92. UDP-N-acetylmuramoyl-L-alanine synthetase (UAMAS), EC 6.3.2.8
   L-Alanine + ATP + UDP-N-acetylmuramate -> ADP + H+ + Phosphate + UDP-N-acetylmuramoyl-L-alanine  (cytosol)
   Genes: WP_062056122.1

93. UDP-N-acetylmuramoyl-L-alanyl-D-glutamate synthetase (UAMAGS), EC 6.3.2.9
   ATP + D-Glutamate + UDP-N-acetylmuramoyl-L-alanine -> ADP + H+ + Phosphate + UDP-N-acetylmuramoyl-L-alanyl-D-glutamate  (cytosol)
   Genes: WP_062056128.1

94. UDP-N-acetylmuramoyl-L-alanyl-D-glutamyl-meso-2,6-diaminopimelate synthetase (UAAGDS), EC 6.3.2.13
   Meso-2,6-Diaminoheptanedioate + ATP + UDP-N-acetylmuramoyl-L-alanyl-D-glutamate -> ADP + H+ + Phosphate + UDP-N-acetylmuramoyl-L-alanyl-D-gamma-glutamyl-meso-2,6-diaminopimelate  (cytosol)
   Genes: WP_082422490.1

95. Glucose-1-phosphate thymidylyltransferase (G1PTT), EC 2.7.7.24
   DTTP + D-Glucose 1-phosphate + H+ -> DTDPglucose + Diphosphate  (cytosol)
   Genes: WP_062055050.1

96. DTDPglucose 4,6-dehydratase (TDPGDH), EC 4.2.1.46
   DTDPglucose -> DTDP-4-dehydro-6-deoxy-D-glucose + H2O  (cytosol)
   Genes: WP_062055052.1

97. DTDP-4-dehydrorhamnose 3,5-epimerase (TDPDRE), EC 5.1.3.13
   DTDP-4-dehydro-6-deoxy-D-glucose -> DTDP-4-dehydro-6-deoxy-L-mannose  (cytosol)
   Genes: WP_062055048.1

98. DTDP-4-dehydrorhamnose reductase (TDPDRR), EC 1.1.1.133
   DTDP-4-dehydro-6-deoxy-L-mannose + H+ + Nicotinamide adenine dinucleotide phosphate - reduced -> DTDP-L-rhamnose + Nicotinamide adenine dinucleotide phosphate  (cytosol)
   Genes: WP_062055116.1

99. UTP-glucose-1-phosphate uridylyltransferase (irreversible) (GALUi), EC 2.7.7.9
   D-Glucose 1-phosphate + H+ + UTP -> Diphosphate + UDPglucose  (cytosol)
   Genes: WP_062054983.1

100. UDPglucose 6-dehydrogenase (UDPGD), EC 1.1.1.22
   H2O + 2 Nicotinamide adenine dinucleotide + UDPglucose -> 3 H+ + 2 Nicotinamide adenine dinucleotide - reduced + UDP-D-glucuronate  (cytosol)
   Genes: WP_062055040.1

101. Glutamine-fructose-6-phosphate transaminase (GF6PTA), EC 2.6.1.16
   D-Fructose 6-phosphate + L-Glutamine -> D-Glucosamine 6-phosphate + L-Glutamate  (cytosol)
   Genes: WP_062053929.1

102. Phosphoglucosamine mutase (PGAMT), EC 5.4.2.10
   D-Glucosamine 1-phosphate <-> D-Glucosamine 6-phosphate  (cytosol)

103. Glutamate racemase (GLUR), EC 5.1.1.3
   D-Glutamate <-> L-Glutamate  (cytosol)
   Genes: WP_062056474.1

104. Undecaprenyl-diphosphatase (UDCPDP)
   H2O + Undecaprenyl diphosphate -> H+ + Phosphate + Undecaprenyl phosphate  (cytosol)
   Genes: WP_062056796.1

105. Undecaprenyl-diphosphatase (periplasm) (UDCPDPex)
   H2O + Undecaprenyl diphosphate -> H+ + Phosphate + Undecaprenyl phosphate  (extracellular space)
   Genes: WP_062056796.1

106. Undecaprenyl-diphosphatase (periplasm) (UDCPDPpp)
   H2O + Undecaprenyl diphosphate -> H+ + Phosphate + Undecaprenyl phosphate  (periplasm)

107. UDPgalactopyranose mutase (UDPGALM), EC 5.4.99.9
   UDPgalactose -> UDP-D-galacto-1,4-furanose  (cytosol)
   Genes: WP_062055169.1

108. GDP-mannose phyrophosphatase (GDPMNP), EC 3.6.1.21
   GDP-D-mannose + H2O -> GMP + 2 H+ + D-Mannose 1-phosphate  (cytosol)
   Genes: WP_062058090.1

109. Mannose-1-phosphate guanylyltransferase (GDP) (MAN1PT2), EC 2.7.7.22
   GDP + H+ + D-Mannose 1-phosphate -> GDP-D-mannose + Phosphate  (cytosol)
   Genes: WP_062055046.1 or WP_062062192.1